One subsystem of 1940621.7 (emmamglass/ProbioticsAndWomensHealth), a genome-scale metabolic model of Pseudomonas alloputida: 11 reactions and 14 genes.
The model file names no subsystems; reactions are grouped by the subsystem or pathway that their identifiers have in BiGG, VMH, KEGG or MetaCyc, so a group may be only a fragment of its pathway.
Gene identifiers with a prefix, such as ppu:PP_4059, appear to be sequence matches in KEGG and can belong to other species.

1. Maltose alpha-D-glucosylmutase, EC 5.4.99.16
   Maltose <=> TRHL  (cytosol)
   Genes: ppu:PP_4059

2. R06228, EC 3.1.3.12
   Trehalose 6-phosphate + H2O <=> Phosphate + TRHL  (cytosol)
   Genes: miz:BAB75_03510

3. D-Glucoside glucohydrolase, EC 3.2.1.21
   D-Glucoside + H2O <=> ROH + D-Glucose  (cytosol)
   Genes: noa:BKM31_32915 or now:GBF35_11770 or ppu:PP_1403

4. Cellobiose Glucohydrolase, EC 3.2.1.21
   CELB + H2O <=> 2 beta-D-Glucose  (cytosol)
   Genes: noa:BKM31_32915 or now:GBF35_11770 or ppu:PP_1403

5. Beta-Fructofuranosidase, EC 3.2.1.26
   6-Phosphosucrose + H2O <=> D-glucose-6-phosphate + D-Fructose  (cytosol)
   Genes: kpj:N559_3834

6. 1,4-alpha-D-Glucan:orthophosphate alpha-D-glucosyltransferase, EC 2.4.1.1
   Amylose + Glucose-1-phosphate <=> Phosphate + Starch  (cytosol)
   Genes: pfu:PF1108 or ppu:PP_5041 or ppu:PP_4052

7. beta-D-Glucose 1-phosphate 1,6-phosphomutase, EC 5.4.2.6
   beta-D-Glucose 1-phosphate <=> beta-D-Glucose 6-phosphate  (cytosol)
   Genes: bxe:Bxe_B1761 or cbut:ATN24_19360

8. Sucrose-Phosphatase, EC 3.1.3.24
   H2O + 6-Phosphosucrose => Phosphate + Sucrose  (cytosol)
   Genes: nwr:E3U44_09995

9. R06088, EC 3.2.1.20, 3.2.1.26, 3.2.1.48
   Sucrose + H2O <=> ALPHA-D-GLUCOSE + FRUCTOSE  (cytosol)
   Genes: kpj:N559_3834

10. Hexokinase, EC 2.7.1.1, 2.7.1.4
   FRUCTOSE + ATP <=> ADP + H+ + 6-O-phosphonato-beta-D-fructofuranose  (cytosol)
   Genes: coo:CCU_14180

11. UDP glucuronic epimerase, EC 5.1.3.6
   UDPglucuronate <=> UDPgalacturonate  (cytosol)
   Genes: deo:CAY53_10930

Genes: coo:CCU_14180, ppu:PP_4059, noa:BKM31_32915, now:GBF35_11770, ppu:PP_1403, kpj:N559_3834, miz:BAB75_03510, pfu:PF1108, ppu:PP_5041, ppu:PP_4052, bxe:Bxe_B1761, cbut:ATN24_19360, nwr:E3U44_09995, deo:CAY53_10930

Subsystem: Starch and sucrose metabolism